Fatty Acid Metabolism in Paracoccus seriniphilus DSM 14827
Subsystem of EMBL GEMs Paracoccus seriniphilus DSM 14827, a genome-scale metabolic model of Paracoccus seriniphilus DSM 14827. It holds 5 reactions.
The model file names no subsystems; reactions are grouped by the subsystem or pathway that their identifiers have in BiGG, VMH, KEGG or MetaCyc, so a group may be only a fragment of its pathway.

reaction | equation | compartment | EC | gene rule | PMID
Palmitoyl CoA desaturase  n C160CoA   n C161CoA | H+ + NADPH + O2 + Palmitoyl-CoA (n-C16:0CoA) -> 2 H2O + Hexadecenoyl-CoA (n-C16:1CoA) + NADP+ | cytosol | 1.14.19.1 | - | -
PLIPA1E160 | H2O + Phosphatidylethanolamine (dihexadecanoyl, n-C16:0) -> 2-Acyl-sn-glycero-3-phosphoethanolamine (n-C16:0) + H+ + Hexadecanoate (n-C16:0) | cytosol | 3.1.1.32 | - | -
PLIPA1E180 | H2O + Phosphatidylethanolamine (dioctadecanoyl, n-C18:0) -> 2-Acyl-sn-glycero-3-phosphoethanolamine (n-C18:0) + H+ + Octadecanoate (n-C18:0) | cytosol | 3.1.1.32 | - | -
Fatty acid oxidation (octadecanoate) | ATP + 9 CoA + 8 FAD + 8 H2O + 8 NAD+ + Octadecanoate (n-C18:0) -> 9 Acetyl-CoA + AMP + 8 FADH2 + 8 H+ + 8 NADH + Diphosphate | cytosol | - | - | -
FAS200 | 3 H+ + Malonyl-CoA + 2 NADPH + Octadecanoate (n-C18:0) -> CO2 + CoA + H2O + 2 NADP+ + Arachidic acid | cytosol | - | - | -